Cell division > cytokinesis > preprophase microtubule organization > microtubule-based motor protein (Kinesin-14)
Beta vulgaris subsp. vulgaris, MapMan bin assignment (MapMan store resource 534)

Identifier: 13.4.1.6
Parent bin: Cell division > cytokinesis > preprophase microtubule organization

Genes assigned to this bin (2):
- bv4_092220_pdgr
- bv8_186720_sdhx
